Organism: Nonomuraea deserti. Proteins placed by automatic annotation (unreviewed entries).

Member: glycerol-3-phosphate dehydrogenase [NAD(P)(+)] (EC 1.1.1.94); glycerol-3-phosphate dehydrogenase (NAD(+)) (EC 1.1.1.8). Genes: gpsA (E1292_10400, A0A4V2YBU5)
  sn-glycerol 3-phosphate + NAD(+) = dihydroxyacetone phosphate + NADH + H(+) [RHEA:11092]
  sn-glycerol 3-phosphate + NADP(+) = dihydroxyacetone phosphate + NADPH + H(+) [RHEA:11096]

Pathway: glycerophospholipid metabolism (membrane lipid metabolism) in Nonomuraea deserti.
